Organism: Elaeis guineensis
Source: MapMan bin assignment (PLAZA 5.0)

Genes assigned to this bin (5):
p5.00_sc00166_p0066, p5.00_sc00116_p0028, p5.00_sc00001_p0101, p5.00_sc00116_p0029, p5.00_sc08194_p0001

MapMan bin: Lipid metabolism > glycerolipid biosynthesis > phosphatidylcholine > choline homeostasis > phosphocholine phosphatase
Identifier: 5.2.5.5.1
Parent bin: Lipid metabolism > glycerolipid biosynthesis > phosphatidylcholine > choline homeostasis
